RNA processing > pre-RNA splicing > U2-type-intron-specific major spliceosome > U6-associated LSm accessory ribonucleoprotein complex > component LSm2
Manihot esculenta, MapMan bin assignment (MapMan store resource 540)

Identifier: 16.1.1.7.2
Parent bin: RNA processing > pre-RNA splicing > U2-type-intron-specific major spliceosome > U6-associated LSm accessory ribonucleoprotein complex

Genes assigned to this bin (2):
- LOC110615018 (sm-like protein LSM2)
- LOC110611921 (sm-like protein LSM2)
